Organism: Lolium perenne
Source: MapMan bin assignment (PLAZA 5.0)

Factor (1):
V3.Lp_chr5_0G7162

Factor (2):
V3.Lp_chr4_0G22140, V3.Lp_chr6_0G15038

MapMan bin: Protein biosynthesis > ribosome biogenesis > small ribosomal subunit (SSU) > SSU processome > pre-40S ribosomal subunit nuclear assembly > UtpC module
Identifier: 17.1.3.2.1.4
Parent bin: Protein biosynthesis > ribosome biogenesis > small ribosomal subunit (SSU) > SSU processome > pre-40S ribosomal subunit nuclear assembly
Child terms with annotated genes: Protein biosynthesis > ribosome biogenesis > small ribosomal subunit (SSU) > SSU processome > pre-40S ribosomal subunit nuclear assembly > UtpC module > assembly factor (UTP22) (1); Protein biosynthesis > ribosome biogenesis > small ribosomal subunit (SSU) > SSU processome > pre-40S ribosomal subunit nuclear assembly > UtpC module > assembly factor (RRP7) (2)
